5-phospho-alpha-D-ribose 1-diphosphate biosynthesis in Mesoplasma chauliocola

Class: Metabolic intermediate biosynthesis. Proteins placed by automatic annotation (unreviewed entries).

Sub-pathway: 5-phospho-alpha-D-ribose 1-diphosphate from D-ribose 5-phosphate (route I)
Step 1 of 1: ribose-phosphate diphosphokinase (EC 2.7.6.1). Genes: prs (CK556_00455, A0A249SML4)
  D-ribose 5-phosphate + ATP = 5-phospho-alpha-D-ribose 1-diphosphate + AMP + H(+) [RHEA:15609]
